Heparan sulfate degradation in Pongo abelii
Subsystem of 9601 (GEMsforTrophicLevels), a genome-scale metabolic model of Pongo abelii. It holds 30 reactions and 13 genes.

reaction | equation | compartment | EC | gene rule | PMID
HMR_7225 | H2O + heparan sulfate proteoglycan → [protein]-L-serine + heparan sulfate, free chain | lysosome | 3.2.1.166 | HPSE2 or HPSE | -
HMR_7226 | H2O + heparan sulfate, free chain → H+ + heparan sulfate, degradation product 1 + sulfate | lysosome | 3.1.6.14 | GNS | -
HMR_7227 | H2O + heparan sulfate, degradation product 1 → H+ + heparan sulfate, degradation product 2 + sulfate | lysosome | 3.10.1.1 | SGSH | -
HMR_7228 | acetyl-CoA [cytosol] + heparan sulfate, degradation product 2 [lysosome] → CoA [cytosol] + H+ [lysosome] + heparan sulfate, degradation product 3 [lysosome] | several | 2.3.1.78 | HGSNAT | -
HMR_7229 | H2O + heparan sulfate, degradation product 3 → heparan sulfate, degradation product 4 + N-acetylglucosamine | lysosome | 3.2.1.50 | NAGLU | -
HMR_7230 | H2O + heparan sulfate, degradation product 4 → heparan sulfate, degradation product 5 + L-iduronic acid | lysosome | 3.2.1.76 | IDUA | -
HMR_7231 | H2O + heparan sulfate, degradation product 5 → H+ + heparan sulfate, degradation product 6 + sulfate | lysosome | 3.1.6.14 | GNS | -
HMR_7232 | H2O + heparan sulfate, degradation product 6 → H+ + heparan sulfate, degradation product 7 + sulfate | lysosome | 3.10.1.1 | SGSH | -
HMR_7233 | acetyl-CoA [cytosol] + heparan sulfate, degradation product 7 [lysosome] → CoA [cytosol] + H+ [lysosome] + heparan sulfate, degradation product 8 [lysosome] | several | 2.3.1.78 | HGSNAT | -
HMR_7234 | H2O + heparan sulfate, degradation product 8 → heparan sulfate, degradation product 9 + N-acetylglucosamine | lysosome | 3.2.1.50 | NAGLU | -
HMR_7235 | H2O + heparan sulfate, degradation product 9 → glucuronate + heparan sulfate, degradation product 10 | lysosome | 3.2.1.31 | KL or LOC100439268 | -
HMR_7236 | H2O + heparan sulfate, degradation product 10 → H+ + heparan sulfate, degradation product 11 + sulfate | lysosome | - | - | -
HMR_7237 | H2O + heparan sulfate, degradation product 11 → H+ + heparan sulfate, degradation product 12 + sulfate | lysosome | 3.1.6.14 | GNS | -
HMR_7238 | H2O + heparan sulfate, degradation product 12 → H+ + heparan sulfate, degradation product 13 + sulfate | lysosome | 3.10.1.1 | SGSH | -
HMR_7239 | acetyl-CoA [cytosol] + heparan sulfate, degradation product 13 [lysosome] → CoA [cytosol] + H+ [lysosome] + heparan sulfate, degradation product 14 [lysosome] | several | 2.3.1.78 | HGSNAT | -
HMR_7240 | H2O + heparan sulfate, degradation product 14 → heparan sulfate, degradation product 15 + N-acetylglucosamine | lysosome | 3.2.1.50 | NAGLU | -
HMR_7241 | H2O + heparan sulfate, degradation product 15 → H+ + heparan sulfate, degradation product 16 + sulfate | lysosome | 3.1.6.13 | ENSPPYG00000020801 | -
HMR_7242 | H2O + heparan sulfate, degradation product 16 → heparan sulfate, degradation product 17 + L-iduronic acid | lysosome | 3.2.1.76 | IDUA | -
HMR_7243 | H2O + heparan sulfate, degradation product 17 → H+ + heparan sulfate, degradation product 18 + sulfate | lysosome | - | - | -
HMR_7244 | H2O + heparan sulfate, degradation product 18 → H+ + heparan sulfate, degradation product 19 + sulfate | lysosome | 3.10.1.1 | SGSH | -
HMR_7245 | acetyl-CoA [cytosol] + heparan sulfate, degradation product 19 [lysosome] → CoA [cytosol] + H+ [lysosome] + heparan sulfate, degradation product 20 [lysosome] | several | 2.3.1.78 | HGSNAT | -
HMR_7246 | H2O + heparan sulfate, degradation product 20 → heparan sulfate, degradation product 21 + N-acetylglucosamine | lysosome | 3.2.1.50 | NAGLU | -
HMR_7247 | H2O + heparan sulfate, degradation product 21 → H+ + heparan sulfate, degradation product 22 + sulfate | lysosome | 3.1.6.13 | ENSPPYG00000020801 | -
HMR_7248 | H2O + heparan sulfate, degradation product 22 → heparan sulfate, degradation product 23 + L-iduronic acid | lysosome | 3.2.1.76 | IDUA | -
HMR_7249 | H2O + heparan sulfate, degradation product 23 → H+ + heparan sulfate, degradation product 24 + sulfate | lysosome | - | - | -
HMR_7250 | H2O + heparan sulfate, degradation product 24 → heparan sulfate, degradation product 25 + N-acetylglucosamine | lysosome | 3.2.1.50 | NAGLU | -
HMR_7251 | 3 H2O + heparan sulfate, degradation product 25 → D-xylose + 2 galactose + glucuronate | lysosome | - | - | -
HMR_7571 | H2O + hyaluronate → glucuronate + hyaluronan degradation product 1 | lysosome | 3.2.1.31 | KL or LOC100439268 | -
HMR_7572 | H2O + hyaluronan degradation product 1 → hyaluronan biosynthesis, precursor 1 + N-acetylglucosamine | lysosome | 3.2.1.52 | HEXA or HEXD or HEXB | -
HMR_7573 | 2 H2O + hyaluronan biosynthesis, precursor 1 → glucuronate + N-acetylglucosamine | lysosome | - | LOC100439268 | -